Organism: Populus trichocarpa
Source: MapMan bin assignment (PLAZA 5.0)

Genes assigned to this bin (6):
LOC18094144, LOC7484628, LOC7491868, LOC7454432, LOC7472476, LOC18095964

MapMan bin: Lipid metabolism > lipid trafficking > fatty acid export protein (FAX)
Identifier: 5.8.3
Parent bin: Lipid metabolism > lipid trafficking
